Rubisco shunt

Organism: Saccharum spontaneum
Source: WildsugarcaneCyc enzyme list, placed on PMN pathways by enzyme name (computationally predicted pathway/genome database)

Reactions in order:
1. β-D-fructofuranose 6-phosphate + D-glyceraldehyde 3-phosphate <=> D-erythrose 4-phosphate + D-xylulose 5-phosphate (EC 2.2.1.1; 2TRANSKETO-RXN)
   enzyme: transketolase, encoded by SSPON.05G0013470-1A, SSPON.07G0011900-1A, SSPON.07G0011900-2B, SSPON.07G0011900-1T, SSPON.07G0011900-3C, SSPON.07G0011900-4D, SSPON.08G0016220-1A, SSPON.08G0016220-1T, SSPON.08G0016220-2B
2. β-D-fructofuranose 6-phosphate + D-erythrose 4-phosphate <=> D-sedoheptulose 7-phosphate + D-glyceraldehyde 3-phosphate (EC 2.2.1.2; TRANSALDOL-RXN)
   enzyme: transaldolase, encoded by SSPON.03G0000100-1A, SSPON.03G0000100-1P, SSPON.03G0000100-2B, SSPON.06G0011180-4D, SSPON.03G0037760-1C, SSPON.03G0000100-3C, SSPON.07G0011900-2B, SSPON.06G0011180-1A, SSPON.03G0044930-1D, SSPON.06G0011180-2B
3. D-sedoheptulose 7-phosphate + D-glyceraldehyde 3-phosphate <=> D-ribose 5-phosphate + D-xylulose 5-phosphate (EC 2.2.1.1; 1TRANSKETO-RXN)
   enzyme: transketolase, encoded by SSPON.05G0013470-1A, SSPON.07G0011900-1A, SSPON.07G0011900-2B, SSPON.07G0011900-1T, SSPON.07G0011900-3C, SSPON.07G0011900-4D, SSPON.08G0016220-1A, SSPON.08G0016220-1T, SSPON.08G0016220-2B
4. D-ribose 5-phosphate <=> D-ribulose 5-phosphate (EC 5.3.1.6; RIB5PISOM-RXN)
   enzyme: ribose-5-phosphate isomerase, encoded by SSPON.02G0044660-2D, SSPON.03G0033550-1B, SSPON.05G0030060-1B, SSPON.02G0023550-1A, SSPON.05G0030060-2C, SSPON.01G0048620-1B, SSPON.05G0030060-3D, SSPON.05G0039820-1D, SSPON.03G0033550-2C, SSPON.02G0023550-2B, SSPON.02G0044660-1B, SSPON.02G0023550-3D
5. D-xylulose 5-phosphate <=> D-ribulose 5-phosphate (EC 5.1.3.1; RIBULP3EPIM-RXN)
   enzyme: ribulose-phosphate 3-epimerase, encoded by SSPON.06G0012620-4D, SSPON.06G0012620-2B, SSPON.02G0010900-1A, SSPON.02G0010900-2B, SSPON.06G0012620-3C, SSPON.06G0012620-1A
   follows step 3
6. D-ribulose 5-phosphate + ATP => H+ + D-ribulose-1,5-bisphosphate + ADP (EC 2.7.1.19; PHOSPHORIBULOKINASE-RXN)
   enzyme: phosphoribulokinase, encoded by SSPON.05G0004110-1A, SSPON.05G0004110-3D, SSPON.05G0004110-2C, SSPON.04G0005710-2B
   follows step 4
7. D-ribulose-1,5-bisphosphate + CO2 + H2O => 2 3-phospho-D-glycerate + 2 H+ (EC 4.1.1.39; RIBULOSE-BISPHOSPHATE-CARBOXYLASE-RXN)
   enzyme: ribulose bisphosphate carboxylase, encoded by SSPON.05G0029850-1B, SSPON.05G0029850-2C, SSPON.05G0029850-3D, SSPON.06G0029980-1C
8. 3-phospho-D-glycerate <=> 2-phospho-D-glycerate (EC 5.4.2.12; 3PGAREARR-RXN)
   enzyme: 2,3-bisphosphoglycerate-independent phosphoglycerate mutase, encoded by SSPON.02G0028050-1T, SSPON.02G0028050-3D, SSPON.01G0008890-1P, SSPON.01G0008890-3D, SSPON.01G0008890-2B, SSPON.03G0029970-1B, SSPON.02G0028050-1A, SSPON.03G0029970-1P, SSPON.03G0029970-2C, SSPON.02G0028050-2B, SSPON.04G0002190-1P, SSPON.01G0008890-1A
9. 2-phospho-D-glycerate <=> phosphoenolpyruvate + H2O (EC 4.2.1.11; 2PGADEHYDRAT-RXN)
   enzyme: enolase, encoded by SSPON.01G0007890-2B, SSPON.02G0015690-1A, SSPON.01G0007890-3C, SSPON.07G0033790-1C, SSPON.02G0015690-2B, SSPON.07G0033790-2D, SSPON.08G0016040-1A, SSPON.02G0015690-3C, SSPON.08G0016040-2B, SSPON.01G0007890-1A, SSPON.08G0016040-3D, SSPON.02G0015690-4D
   follows step 7
10. H+ + phosphoenolpyruvate + ADP => pyruvate + ATP (EC 2.7.1.40; PEPDEPHOS-RXN)
   enzyme: pyruvate kinase, encoded by SSPON.01G0015040-2C, SSPON.01G0025230-1A, SSPON.03G0009790-1A, SSPON.03G0009820-1A, SSPON.01G0008700-3D, SSPON.03G0016650-1A, SSPON.03G0016650-1P, SSPON.05G0000820-1A, SSPON.05G0000820-1P, SSPON.01G0015040-1T, SSPON.01G0015040-3D, SSPON.01G0048960-3D, SSPON.01G0008700-2B, SSPON.05G0016160-1A, SSPON.03G0009790-2B, SSPON.05G0019670-1A, SSPON.05G0000820-2B, SSPON.05G0000820-2P, SSPON.03G0016650-2B, SSPON.01G0041400-1B, SSPON.05G0016160-2B, SSPON.05G0019670-1P, SSPON.05G0016170-3C, SSPON.05G0000820-3D, SSPON.01G0048960-1B, SSPON.05G0036690-1C, SSPON.05G0019670-2B, SSPON.05G0016170-4D, SSPON.05G0019670-3C, SSPON.05G0019670-4D, SSPON.05G0036690-2D, SSPON.03G0016650-3C, SSPON.01G0048960-1P, SSPON.05G0019670-2P, SSPON.07G0038080-1D, SSPON.07G0038090-1D, SSPON.02G0043670-1B, SSPON.03G0045560-1D, SSPON.03G0016650-4D, SSPON.01G0048960-2C, SSPON.01G0008700-1A, SSPON.01G0015040-1A, SSPON.01G0048960-2P
   follows step 7

Genes (111): SSPON.05G0013470-1A, SSPON.07G0011900-1A, SSPON.07G0011900-2B, SSPON.07G0011900-1T, SSPON.07G0011900-3C, SSPON.07G0011900-4D, SSPON.08G0016220-1A, SSPON.08G0016220-1T, SSPON.08G0016220-2B, SSPON.03G0000100-1A, SSPON.03G0000100-1P, SSPON.03G0000100-2B, SSPON.06G0011180-4D, SSPON.03G0037760-1C, SSPON.03G0000100-3C, SSPON.06G0011180-1A, SSPON.03G0044930-1D, SSPON.06G0011180-2B, SSPON.02G0044660-2D, SSPON.03G0033550-1B, SSPON.05G0030060-1B, SSPON.02G0023550-1A, SSPON.05G0030060-2C, SSPON.01G0048620-1B, SSPON.05G0030060-3D, SSPON.05G0039820-1D, SSPON.03G0033550-2C, SSPON.02G0023550-2B, SSPON.02G0044660-1B, SSPON.02G0023550-3D, SSPON.06G0012620-4D, SSPON.06G0012620-2B, SSPON.02G0010900-1A, SSPON.02G0010900-2B, SSPON.06G0012620-3C, SSPON.06G0012620-1A, SSPON.05G0004110-1A, SSPON.05G0004110-3D, SSPON.05G0004110-2C, SSPON.04G0005710-2B, SSPON.05G0029850-1B, SSPON.05G0029850-2C, SSPON.05G0029850-3D, SSPON.06G0029980-1C, SSPON.02G0028050-1T, SSPON.02G0028050-3D, SSPON.01G0008890-1P, SSPON.01G0008890-3D, SSPON.01G0008890-2B, SSPON.03G0029970-1B, SSPON.02G0028050-1A, SSPON.03G0029970-1P, SSPON.03G0029970-2C, SSPON.02G0028050-2B, SSPON.04G0002190-1P, SSPON.01G0008890-1A, SSPON.01G0007890-2B, SSPON.02G0015690-1A, SSPON.01G0007890-3C, SSPON.07G0033790-1C, SSPON.02G0015690-2B, SSPON.07G0033790-2D, SSPON.08G0016040-1A, SSPON.02G0015690-3C, SSPON.08G0016040-2B, SSPON.01G0007890-1A, SSPON.08G0016040-3D, SSPON.02G0015690-4D, SSPON.01G0015040-2C, SSPON.01G0025230-1A, SSPON.03G0009790-1A, SSPON.03G0009820-1A, SSPON.01G0008700-3D, SSPON.03G0016650-1A, SSPON.03G0016650-1P, SSPON.05G0000820-1A, SSPON.05G0000820-1P, SSPON.01G0015040-1T, SSPON.01G0015040-3D, SSPON.01G0048960-3D, SSPON.01G0008700-2B, SSPON.05G0016160-1A, SSPON.03G0009790-2B, SSPON.05G0019670-1A, SSPON.05G0000820-2B, SSPON.05G0000820-2P, SSPON.03G0016650-2B, SSPON.01G0041400-1B, SSPON.05G0016160-2B, SSPON.05G0019670-1P, SSPON.05G0016170-3C, SSPON.05G0000820-3D, SSPON.01G0048960-1B, SSPON.05G0036690-1C, SSPON.05G0019670-2B, SSPON.05G0016170-4D, SSPON.05G0019670-3C, SSPON.05G0019670-4D, SSPON.05G0036690-2D, SSPON.03G0016650-3C, SSPON.01G0048960-1P, SSPON.05G0019670-2P, SSPON.07G0038080-1D, SSPON.07G0038090-1D, SSPON.02G0043670-1B, SSPON.03G0045560-1D, SSPON.03G0016650-4D, SSPON.01G0048960-2C, SSPON.01G0008700-1A, SSPON.01G0015040-1A, SSPON.01G0048960-2P

Identifier: PWY-5723
Pathway class: Generation of Precursor Metabolites and Energy
Linked pathways: pyruvate -> pyruvate decarboxylation to acetyl CoA
Evidence in the reference record: computational

Summary (from the reference record of this pathway):
Oil is a major carbon reserve in most plant seeds. Conversion of carbohydrates to oil is generally achieved by glycolysis I (from glucose 6-phosphate) and glycolysis IV (plant cytosol). Pyruvate, the end product of glycolysis, is further decarboxylated to acetyl-CoA, the precursor for fatty acid and oil biosynthesis. However, in the process, one-third of carbon is lost as CO2. An elegant experiment recently reported by Schwender et. al.[PMID 15592419], illustrated the existence of a Rubisco shunt. Comparing to glycolysis, the Rubisco shunt results in an increase of carbon conversion efficiency, yielding 20% more acetyl-CoA with 40% less carbon loss. They further showed that in oilseed rape, the Rubisco shunt is responsible for the production of 37% -75% of phosphoglycerate in the developing embryo. There are three stages in the Rubisco shunt. Stage I is composed of the non-oxidative pentose phosphate pathway (in reverse direction of what is shown in pentose phosphate pathway (non-oxidative branch)), where a series re-arrangement of carbon skeleton converts the six-carbon sugar fructose-6-phosphate to the five-carbon sugar ribulose-5-phosphate. Ribulose-5-phosphate is further converted to ribulose-1,5-bisphosphate. The net change is: 5 fructose-6-phosphate = 6 ribulose-1,5-bisphosphate Stage II is catalyzed by the carboxylase activity of Rubisco, which fixes one molecule CO2 with one molecule ribulose-1,5-bisphosphate yielding two molecules three-carbon phosphoglycerate. The net change is: 6 ribulose-1,5-bisphosphate + 6 CO2 = 12 phosphoglycerate In stage III, phosphoglycerate is converted to pyruvate via the later steps of glycolysis. Pyruvate is further metabolized to acetyl-CoA which fuels fatty acid biosynthesis (fatty acid biosynthesis initiation I and seed oil (diacylglycerol and triacylglycerol biosynthesis) accumulation. The net change is: 12 phosphoglycerate = 12 acetyl-CoA + 12 CO2 Overall, the net carbon stoichiometry via Rubisco shunt is: 5 fructose-6-phosphate = 12 acetyl-CoA + 6 CO2 Comparing to glycolysis: 5 fructose-6-phosphate = 10 acetyl-CoA + 10 CO2 Thus Rubisco shunt allows the conversion of carbohydrate into 20% more acetyl-CoA than glycolysis, and has 40% less carbon loss as CO2. Note that there is no active Calvin-Benson-Bassham cycle following the Rubisco step in developing seeds. This allows the continuation of Rubisco shunt to stage III. The whole pathway is located in the plastid.
